(R)-mevalonate degradation in Sneathia vaginalis

Class: Metabolic intermediate metabolism. Proteins placed by automatic annotation (unreviewed entries).

Sub-pathway: (S)-3-hydroxy-3-methylglutaryl-CoA from (R)-mevalonate
Step 1 of 1: hydroxymethylglutaryl-CoA reductase (EC 1.1.1.88). Genes: VC03_01130 (A0A0E3UTJ9)
  (R)-mevalonate + 2 NAD(+) + CoA = (3S)-3-hydroxy-3-methylglutaryl-CoA + 2 NADH + 2 H(+) [RHEA:14833]
